One subsystem of 144184.3 (emmamglass/ProbioticsAndWomensHealth), a genome-scale metabolic model of Corynebacterium afermentans subsp. lipophilum: 15 reactions and 14 genes.
The model file names no subsystems; reactions are grouped by the subsystem or pathway that their identifiers have in BiGG, VMH, KEGG or MetaCyc, so a group may be only a fragment of its pathway.
Identifiers like cuv:CUREI_08120 are KEGG genes, often of other species, which seem to stand in for this genome's matching genes.

1. RXN-6321, EC 2.1.2.10
   5-Formyltetrahydrofolate + H+ => H2O + 5-10-Methenyltetrahydrofolate  (cytosol)
   Genes: cuv:CUREI_08120 or halr:EFA46_005105

2. N2-Formyl-N1-(5-phospho-D-ribosyl)glycinamide formyltransferase, EC 2.1.2.2
   N-Formyl-GAR + 2 H+ + Tetrahydrofolate <=> 5-10-Methenyltetrahydrofolate + GAR + H2O  (cytosol)
   Genes: cuv:CUREI_10020 or cuv:CUREI_03670

3. Methenyltetrahydrofolate Cyclohydrolase, EC 3.5.4.9
   H+ + 10-Formyltetrahydrofolate <=> H2O + 5-10-Methenyltetrahydrofolate  (cytosol)
   Genes: cuv:CUREI_02070

4. Methylenetetrahydrofolate Dehydrogenase (Nadp+), EC 1.5.1.5
   NADPH + 5-10-Methenyltetrahydrofolate <=> NADP + 5-10-Methylenetetrahydrofolate  (cytosol)
   Genes: cuv:CUREI_02070

5. 5-Methyltetrahydrofolate:Nad+ Oxidoreductase, EC 1.5.1.20
   NADH + H+ + 5-10-Methylenetetrahydrofolate <=> 5-Methyltetrahydrofolate + NAD  (cytosol)
   Genes: cuv:CUREI_00135 or bbar:RHAL1_02630

6. 5,10-methylenetetrahydrofolate reductase (FADH)-(NADP), EC 1.5.1.20
   NADPH + H+ + 5-10-Methylenetetrahydrofolate <=> NADP + 5-Methyltetrahydrofolate  (cytosol)
   Genes: cuv:CUREI_00135 or bbar:RHAL1_02630

7. 5-Formyltetrahydrofolate Cyclo-Ligase, EC 6.3.3.2
   ATP + 5-Formyltetrahydrofolate => ADP + Phosphate + 5-10-Methenyltetrahydrofolate  (cytosol)
   Genes: cuv:CUREI_03760 or thef:E1B22_06155

8. 5,6,7,8-Tetrahydrofolate:Nadp+ Oxidoreductase, EC 1.5.1.3
   Folate + 2 NADPH + 2 H+ <=> 2 NADP + Tetrahydrofolate  (cytosol)
   Genes: cuv:CUREI_03590

9. 5,6,7,8-tetrahydrofolate:NADP+ oxidoreductase, EC 1.5.1.3
   NADP + Tetrahydrofolate <=> NADPH + H+ + Dihydrofolate  (cytosol)
   Genes: cuv:CUREI_03590

10. Dihydrofolate:NAD+ oxidoreductase, EC 1.5.1.3
   Dihydrofolate + NAD <=> NADH + H+ + Folate  (cytosol)
   Genes: cuv:CUREI_03590

11. 5,6,7,8-Tetrahydrofolate:NAD+ oxidoreductase, EC 1.5.1.3
   2 NAD + Tetrahydrofolate <=> 2 NADH + 2 H+ + Folate  (cytosol)
   Genes: cuv:CUREI_03590

12. Dihydrofolate:NADP+ oxidoreductase, EC 1.5.1.3
   NADP + Dihydrofolate <=> NADPH + H+ + Folate  (cytosol)
   Genes: cuv:CUREI_03590

13. 5,6,7,8-Tetrahydrofolate:NAD+ oxidoreductase, EC 1.5.1.3
   NADH + H+ + Dihydrofolate <=> NAD + Tetrahydrofolate  (cytosol)
   Genes: cuv:CUREI_03590

14. 10-Formyltetrahydrofolate:L-methionyl-tRNA N-formyltransferase, EC 2.1.2.9
   L-Methionyl-tRNA + 10-Formyltetrahydrofolate <=> N-Formylmethionyl-tRNA + H+ + Tetrahydrofolate  (cytosol)
   Genes: cuv:CUREI_06505 or tmr:Tmar_0918 or exm:U719_10860

15. Formate--Tetrahydrofolate Ligase, EC 6.3.4.3
   ATP + Formate + Tetrahydrofolate <=> ADP + Phosphate + 10-Formyltetrahydrofolate  (cytosol)
   Genes: cuv:CUREI_06160

Subsystem: One carbon pool by folate